A KEGG organism pathway
Organism: Trabulsiella odontotermitis (Prokaryotes > Bacteria > Enterobacteria > Trabulsiella)
Genes are placed on KEGG's reference pathway by orthology. The organism may not use every step.

Reaction sequence 1:
(1) Chorismate <=> Isochorismate (R01717, EC 5.4.4.2). Catalysed by isochorismate synthase: entC (QMG90_15285); menaquinone-specific isochorismate synthase: menF (QMG90_07695).
(2) Isochorismate => 2-Succinyl-5-enolpyruvyl-6-hydroxy-3-cyclohexene-1-carboxylate. Isochorismate + 2-Oxoglutarate <=> 2-Succinyl-5-enolpyruvyl-6-hydroxy-3-cyclohexene-1-carboxylate + CO2 (R08165, EC 2.2.1.9). Catalysed by 2-succinyl-5-enolpyruvyl-6-hydroxy-3-cyclohexene-1-carboxylate synthase: menD (QMG90_07700).
(3) 2-Succinyl-5-enolpyruvyl-6-hydroxy-3-cyclohexene-1-carboxylate => (1R,6R)-6-Hydroxy-2-succinylcyclohexa-2,4-diene-1-carboxylate. 2-Succinyl-5-enolpyruvyl-6-hydroxy-3-cyclohexene-1-carboxylate <=> (1R,6R)-6-Hydroxy-2-succinylcyclohexa-2,4-diene-1-carboxylate + Pyruvate (R08166, EC 4.2.99.20). Catalysed by 2-succinyl-6-hydroxy-2,4-cyclohexadiene-1-carboxylate synthase: menH (QMG90_07705).
(4) (1R,6R)-6-Hydroxy-2-succinylcyclohexa-2,4-diene-1-carboxylate => 2-Succinylbenzoate. 2-Succinylbenzoate + H2O <=> (1R,6R)-6-Hydroxy-2-succinylcyclohexa-2,4-diene-1-carboxylate (R04031, EC 4.2.1.113). Catalysed by o-succinylbenzoate synthase: menC (QMG90_07715).
(5) 2-Succinylbenzoate => 2-Succinylbenzoyl-CoA. ATP + 2-Succinylbenzoate + CoA <=> AMP + Diphosphate + 2-Succinylbenzoyl-CoA (R04030, EC 6.2.1.26). Catalysed by o-succinylbenzoate---CoA ligase: menE (QMG90_07720).
(6) 2-Succinylbenzoyl-CoA <=> 1,4-Dihydroxy-2-naphthoyl-CoA. 2-Succinylbenzoyl-CoA <=> 1,4-Dihydroxy-2-naphthoyl-CoA + H2O (R07263, EC 4.1.3.36). Catalysed by naphthoate synthase: menB (QMG90_07710).
(7) 1,4-Dihydroxy-2-naphthoyl-CoA => 1,4-Dihydroxy-2-naphthoate. 1,4-Dihydroxy-2-naphthoyl-CoA + H2O <=> 1,4-Dihydroxy-2-naphthoate + CoA (R07262, EC 3.1.2.28). Catalysed by 1,4-dihydroxy-2-naphthoyl-CoA hydrolase: menI (QMG90_12045).
(8) 1,4-Dihydroxy-2-naphthoate + all-trans-Polyprenyl diphosphate => Demethylmenaquinol. all-trans-Polyprenyl diphosphate + 1,4-Dihydroxy-2-naphthoate <=> Demethylmenaquinol + Diphosphate + CO2 (R10757, EC 2.5.1.74). Catalysed by 1,4-dihydroxy-2-naphthoate polyprenyltransferase: menA (QMG90_21570).
(9) Demethylmenaquinol => Menaquinol. Demethylmenaquinol + S-Adenosyl-L-methionine <=> Menaquinol + S-Adenosyl-L-homocysteine (R09736, EC 2.1.1.163). Catalysed by demethylmenaquinone methyltransferase / 2-methoxy-6-polyprenyl-1,4-benzoquinol methylase: ubiE (QMG90_20945).

Reaction sequence 2:
(1) Chorismate <=> 4-Hydroxybenzoate. 4-Hydroxybenzoate + Pyruvate <=> Chorismate (R01302, EC 4.1.3.40). Catalysed by chorismate lyase: ubiC (QMG90_20505).
(2) 4-Hydroxybenzoate + all-trans-Polyprenyl diphosphate => 4-Hydroxy-3-polyprenylbenzoate. all-trans-Polyprenyl diphosphate + 4-Hydroxybenzoate <=> 4-Hydroxy-3-polyprenylbenzoate + Diphosphate (R05000, EC 2.5.1.39). Catalysed by 4-hydroxybenzoate polyprenyltransferase: ubiA (QMG90_20500).
(3) 4-Hydroxy-3-polyprenylbenzoate => 2-Polyprenylphenol. 2-Polyprenylphenol + CO2 <=> 4-Hydroxy-3-polyprenylbenzoate (R04985, EC 4.1.1.98). Catalysed by 4-hydroxy-3-polyprenylbenzoate decarboxylase: ubiD (QMG90_20905); flavin prenyltransferase: QMG90_07430.
(4) 2-Polyprenylphenol => 2-Polyprenyl-6-hydroxyphenol. 2-Polyprenylphenol + NADPH + H+ + Oxygen <=> 2-Polyprenyl-6-hydroxyphenol + NADP+ + H2O (R08768, EC 1.14.13.240). Catalysed by 2-polyprenylphenol 6-hydroxylase: ubiI (QMG90_04655).
(5) 2-Polyprenyl-6-hydroxyphenol => 2-Polyprenyl-6-methoxyphenol. 2-Polyprenyl-6-hydroxyphenol + S-Adenosyl-L-methionine <=> 2-Polyprenyl-6-methoxyphenol + S-Adenosyl-L-homocysteine (R08769, EC 2.1.1.222). Catalysed by 2-polyprenyl-6-hydroxyphenyl methylase / 3-demethylubiquinone-9 3-methyltransferase: ubiG (QMG90_07775).
(6) 2-Polyprenyl-6-methoxyphenol => 2-Methoxy-6-all-trans-polyprenyl-1,4-benzoquinol. 2-Polyprenyl-6-methoxyphenol + Oxygen <=> 2-Methoxy-6-all-trans-polyprenyl-1,4-benzoquinol + H2O (R12658, EC 1.14.13.-). Catalysed by 2-octaprenyl-6-methoxyphenol hydroxylase: ubiH (QMG90_04650).
(7) 2-Methoxy-6-all-trans-polyprenyl-1,4-benzoquinol => 5-Methoxy-2-methyl-3-(all-trans-polyprenyl)benzene-1,4-diol. S-Adenosyl-L-methionine + 2-Methoxy-6-all-trans-polyprenyl-1,4-benzoquinol <=> S-Adenosyl-L-homocysteine + 5-Methoxy-2-methyl-3-(all-trans-polyprenyl)benzene-1,4-diol (R09737, EC 2.1.1.201). Catalysed by demethylmenaquinone methyltransferase / 2-methoxy-6-polyprenyl-1,4-benzoquinol methylase: ubiE.
(8) 5-Methoxy-2-methyl-3-(all-trans-polyprenyl)benzene-1,4-diol => 3-Demethylubiquinol. 5-Methoxy-2-methyl-3-(all-trans-polyprenyl)benzene-1,4-diol + Reduced acceptor + Oxygen <=> 3-Demethylubiquinol + Acceptor + H2O (R12067, EC 1.14.99.60). Catalysed by 3-demethoxyubiquinol 3-hydroxylase: ubiF (QMG90_15020).
(9) 3-Demethylubiquinol => Ubiquinol. S-Adenosyl-L-methionine + 3-Demethylubiquinol <=> S-Adenosyl-L-homocysteine + Ubiquinol (R12657, EC 2.1.1.64). Catalysed by 2-polyprenyl-6-hydroxyphenyl methylase / 3-demethylubiquinone-9 3-methyltransferase: ubiG.

Further reactions:
* Phylloquinone => Phylloquinol. Phylloquinone + NADH + H+ <=> Phylloquinol + NAD+ (R03816, EC 1.6.5.2). Catalysed by NAD(P)H dehydrogenase (quinone): wrbA (QMG90_09295); NAD(P)H dehydrogenase (quinone): QMG90_19405.
* Links 2-Polyprenyl-3-methyl-6-methoxy-1,4-benzoquinone and 2-Polyprenyl-3-methyl-5-hydroxy-6-methoxy-1,4-benzoquinone. 2-Polyprenyl-3-methyl-6-methoxy-1,4-benzoquinone + Reduced acceptor + Oxygen <=> 2-Polyprenyl-3-methyl-5-hydroxy-6-methoxy-1,4-benzoquinone + Acceptor + H2O (R08775, EC 1.14.13.-). Catalysed by 3-demethoxyubiquinol 3-hydroxylase: ubiF.
* Menaquinone => Menaquinol. Menaquinone + H+ + NADH <=> Menaquinol + NAD+ (R02964, EC 1.6.5.2). Catalysed by NAD(P)H dehydrogenase (quinone): wrbA; NAD(P)H dehydrogenase (quinone): QMG90_19405.
* 2-Polyprenyl-6-methoxyphenol + Oxygen <=> 2-Polyprenyl-6-methoxy-1,4-benzoquinone + H2O (R08773, EC 1.14.13.-). Catalysed by 2-octaprenyl-6-methoxyphenol hydroxylase: ubiH.
* 2-Polyprenyl-6-methoxy-1,4-benzoquinone + S-Adenosyl-L-methionine <=> 2-Polyprenyl-3-methyl-6-methoxy-1,4-benzoquinone + S-Adenosyl-L-homocysteine (R08774). Catalysed by demethylmenaquinone methyltransferase / 2-methoxy-6-polyprenyl-1,4-benzoquinol methylase: ubiE.

This pathway is Ubiquinone and other terpenoid-quinone biosynthesis - Trabulsiella odontotermitis.
KEGG pathway toe00130
Class: Metabolism > Metabolism of cofactors and vitamins

Modules complete in this genome:
* Menaquinone biosynthesis, chorismate (+ polyprenyl-PP) => menaquinol (M00116)
* Ubiquinone biosynthesis, prokaryotes, chorismate (+ polyprenyl-PP) => ubiquinol (M00117)
